One subsystem of EMBL GEMs Luteimonas mephitis DSM 12574, a genome-scale metabolic model of Luteimonas mephitis DSM 12574: 50 reactions and 25 genes.
The model file names no subsystems; reactions are grouped by the subsystem or pathway that their identifiers have in BiGG, VMH, KEGG or MetaCyc, so a group may be only a fragment of its pathway.

1. 2 Phosphoglycolate transport inout via proton symport
   H+ [extracellular space] + 2-Phosphoglycolate [extracellular space] <-> 2-Phosphoglycolate [cytosol] + H+ [cytosol]

2. 4 aminobenzoate extracellular to cytosol
   4-Aminobenzoate [extracellular space] <-> 4-Aminobenzoate [cytosol]

3. Adenosine transport in via proton symport
   Adenosine [extracellular space] + H+ [extracellular space] -> Adenosine [cytosol] + H+ [cytosol]
   Genes: WP_027079186.1

4. L aspartate reversible transport via proton symport
   L-Aspartate [extracellular space] + H+ [extracellular space] <-> L-Aspartate [cytosol] + H+ [cytosol]
   Genes: WP_051175946.1

5. Cadmium transport out via ABC system, EC 3.6.3.46
   ATP [cytosol] + Cadmium [cytosol] + H2O [cytosol] -> ADP [cytosol] + H+ [cytosol] + Phosphate [cytosol] + Cadmium [extracellular space]
   Genes: WP_027080080.1

6. Cadminum transport out via antiport
   Cadmium [cytosol] + H+ [extracellular space] + Potassium [extracellular space] -> H+ [cytosol] + Potassium [cytosol] + Cadmium [extracellular space]
   Genes: WP_051176458.1

7. Citrulline reversible transport via proton symport
   H+ [extracellular space] + L-Citrulline [extracellular space] <-> L-Citrulline [cytosol] + H+ [cytosol]

8. Chloride transport via proton antiport (2:1) (periplasm)
   H+ [cytosol] + 2 Chloride [extracellular space] <-> 2 Chloride [cytosol] + H+ [extracellular space]

9. Copper export via ATPase, EC 3.6.3.4
   ATP [cytosol] + Cu2+ [cytosol] + H2O [cytosol] -> ADP [cytosol] + H+ [cytosol] + Phosphate [cytosol] + Cu2+ [extracellular space]
   Genes: WP_084499848.1

10. Cytidine transport in via proton symport
   Cytidine [extracellular space] + H+ [extracellular space] -> Cytidine [cytosol] + H+ [cytosol]
   Genes: WP_027079186.1

11. Iron (II) transport via ABC system
   ATP [cytosol] + H2O [cytosol] + Fe2+ [extracellular space] -> ADP [cytosol] + Fe2+ [cytosol] + H+ [cytosol] + Phosphate [cytosol]

12. Ferric iron uptake, plasma membrane
   Fe3+ [extracellular space] -> Fe3+ [cytosol]
   Genes: WP_027079649.1

13. D-fructose transport via PEP:Pyr PTS
   Phosphoenolpyruvate [cytosol] + D-Fructose [extracellular space] -> D-Fructose 1-phosphate [cytosol] + Pyruvate [cytosol]
   Genes: WP_027079266.1

14. Fumarate reversible transport via symport
   Fumarate [extracellular space] + H+ [extracellular space] <-> Fumarate [cytosol] + H+ [cytosol]

15. D-glucuronate transport via proton symport, reversible
   D-Glucuronate [extracellular space] + H+ [extracellular space] <-> D-Glucuronate [cytosol] + H+ [cytosol]

16. L glutamate transport via proton symport  reversible
   L-Glutamate [extracellular space] + H+ [extracellular space] <-> L-Glutamate [cytosol] + H+ [cytosol]
   Genes: WP_051175946.1

17. Na+/glutamate symport
   L-Glutamate [extracellular space] + Sodium [extracellular space] -> L-Glutamate [cytosol] + Sodium [cytosol]
   Genes: WP_051175946.1

18. Glycerol 3 phosphate transport in via proton symport
   Glycerol 3-phosphate [extracellular space] + H+ [extracellular space] -> Glycerol 3-phosphate [cytosol] + H+ [cytosol]
   Genes: WP_027080728.1

19. Glycine betaine transport via proton symport, reversible
   Glycine betaine [extracellular space] + H+ [extracellular space] <-> Glycine betaine [cytosol] + H+ [cytosol]

20. Glycerol-3-phosphate : phosphate antiporter
   Phosphate [cytosol] + Glycerol 3-phosphate [extracellular space] -> Glycerol 3-phosphate [cytosol] + Phosphate [extracellular space]
   Genes: WP_027080728.1

21. Glycogen transport in
   Glycogen [extracellular space] -> Glycogen [cytosol]

22. Hexadecanoate transport via proton symport
   H+ [periplasm] + Hexadecanoate (n-C16:0) [periplasm] -> H+ [cytosol] + Hexadecanoate (n-C16:0) [cytosol]
   Genes: WP_027079853.1 or WP_051176379.1

23. Mercury transport
   Hg2+ [extracellular space] <-> Hg2+ [cytosol]

24. L isoleucine reversible transport via proton symport
   H+ [extracellular space] + L-Isoleucine [extracellular space] <-> H+ [cytosol] + L-Isoleucine [cytosol]

25. Inosine transport in via proton symport
   H+ [extracellular space] + Inosine [extracellular space] -> H+ [cytosol] + Inosine [cytosol]
   Genes: WP_027079186.1

26. L lysine transport out via proton antiport reversible
   L-Lysine [cytosol] + H+ [extracellular space] -> H+ [cytosol] + L-Lysine [extracellular space]
   Genes: WP_084499622.1

27. MAN1P transport inout via proton symport
   H+ [extracellular space] + D-Mannose 1-phosphate [extracellular space] <-> H+ [cytosol] + D-Mannose 1-phosphate [cytosol]

28. D-mannose transport via PEP:Pyr PTS
   Phosphoenolpyruvate [cytosol] + D-Mannose [extracellular space] -> D-Mannose 6-phosphate [cytosol] + Pyruvate [cytosol]
   Genes: WP_027079266.1 or (WP_027079259.1 and WP_027079260.1 and WP_027079266.1)

29. Magnesium transport in/out via permease (no H+)
   Magnesium [extracellular space] -> Magnesium [cytosol]
   Genes: WP_027079258.1 or WP_027079487.1 or WP_051175993.1

30. Manganese transport in via proton symport
   H+ [extracellular space] + Mn2+ [extracellular space] -> H+ [cytosol] + Mn2+ [cytosol]
   Genes: WP_027080973.1

31. Sodium proton antiporter (H:NA is 2)
   Sodium [cytosol] + 2 H+ [extracellular space] -> 2 H+ [cytosol] + Sodium [extracellular space]
   Genes: WP_051176349.1

32. O-antigen unit (O5) translocase
   H+ [periplasm] + Undecaprenyl diphosphate galactose-rhamnose-mannose-abequose-acetyl [cytosol] -> H+ [cytosol] + Undecaprenyl diphosphate galactose-rhamnose-mannose-abequose-acetyl [periplasm]

33. O-antigen unit (O5) translocase
   Undecaprenyl diphosphate galactose-rhamnose-mannose-abequose-acetyl [periplasm] -> Undecaprenyl diphosphate galactose-rhamnose-mannose-abequose-acetyl [extracellular space]

34. Octadecanoate transport via proton symport
   H+ [periplasm] + Octadecanoate (n-C18:0) [periplasm] -> H+ [cytosol] + Octadecanoate (n-C18:0) [cytosol]
   Genes: WP_027079432.1

35. Octadecenoate transport via proton symport
   H+ [periplasm] + Octadecenoate (n-C18:1) [periplasm] -> H+ [cytosol] + Octadecenoate (n-C18:1) [cytosol]
   Genes: WP_027079432.1

36. PACt2r
   H+ [extracellular space] + Phenylacetic acid [extracellular space] <-> H+ [cytosol] + Phenylacetic acid [cytosol]

37. Phosphate transport via ABC system, EC 3.6.3.27
   ATP [cytosol] + H2O [cytosol] + Phosphate [extracellular space] -> ADP [cytosol] + H+ [cytosol] + 2 Phosphate [cytosol]
   Genes: WP_027081317.1 and WP_027081319.1 and WP_027081320.1 and WP_027081321.1

38. Nicotinamide riboside transport into periplasm
   N Ribosylnicotinamide C11H15N2O5 [extracellular space] -> N Ribosylnicotinamide C11H15N2O5 [periplasm]

39. Nicotinamide riboside transport
   N Ribosylnicotinamide C11H15N2O5 [periplasm] -> N Ribosylnicotinamide C11H15N2O5 [cytosol]

40. SKMt2
   H+ [extracellular space] + Shikimate [extracellular space] <-> H+ [cytosol] + Shikimate [cytosol]
   Genes: WP_051176088.1

41. Sulfate transport in via proton symport
   H+ [extracellular space] + Sulfate [extracellular space] -> H+ [cytosol] + Sulfate [cytosol]
   Genes: WP_027079773.1

42. Spermidine transport in via proton symport
   H+ [periplasm] + Spermidine [periplasm] -> H+ [cytosol] + Spermidine [cytosol]

43. Sulfur diffusion
   Sulfur [extracellular space] <-> Sulfur [cytosol]
   Genes: none (spontaneous)

44. Tartrate/succinate antiporter
   Succinate [cytosol] + L-tartrate [extracellular space] <-> L-tartrate [cytosol] + Succinate [extracellular space]

45. Thymidine transport in via proton symport
   H+ [extracellular space] + Thymidine [extracellular space] -> H+ [cytosol] + Thymidine [cytosol]
   Genes: WP_027079186.1

46. L valine reversible transport via proton symport
   H+ [extracellular space] + L-Valine [extracellular space] <-> H+ [cytosol] + L-Valine [cytosol]

47. Citrate transport in via Co complex
   Citrate [extracellular space] + Co2+ [extracellular space] + H+ [extracellular space] -> Citrate [cytosol] + Co2+ [cytosol] + H+ [cytosol]

48. Cobalt (Co+2) transport via diffusion (extracellular to cytoplasm)
   Co2+ [cytosol] <-> Co2+ [extracellular space]
   Genes: WP_051175993.1

49. Zinc transport out via antiport
   Zinc [cytosol] + H+ [extracellular space] + Potassium [extracellular space] -> H+ [cytosol] + Potassium [cytosol] + Zinc [extracellular space]
   Genes: WP_051176458.1

50. Zinc transport via ABC system, EC 3.6.3.5
   ATP [cytosol] + H2O [cytosol] + Zinc [extracellular space] -> ADP [cytosol] + H+ [cytosol] + Phosphate [cytosol] + Zinc [cytosol]

Genes: WP_027079186.1, WP_051175946.1, WP_027080080.1, WP_051176458.1, WP_051175993.1, WP_084499848.1, WP_027079649.1, WP_027079266.1, WP_027080728.1, WP_027079853.1, WP_051176379.1, WP_084499622.1, WP_027079259.1, WP_027079260.1, WP_027079258.1, WP_027079487.1, WP_027080973.1, WP_051176349.1, WP_027079432.1, WP_027081317.1, WP_027081319.1, WP_027081320.1, WP_027081321.1, WP_051176088.1, WP_027079773.1

Subsystem: Transport